One subsystem of phaeogem Hapterophycus canaliculatus MALE, a genome-scale metabolic model of Hapterophycus canaliculatus: 3 reactions and 14 genes.

- H+ + 2 pyruvate -> (S)-2-acetolactate + CO2 in the cytosol. (S)-2-acetolactate pyruvate-lyase (carboxylating), encoded by (H_canaliculatus_M_contigs28264_1_1) or (H_canaliculatus_M_contigs2_2_1) or (H_canaliculatus_M_contigs70886_1_1).
- (S)-2-acetolactate + NADPH + H+ -> (2R)-2,3-dihydroxy-3-methylbutanoate + NADP+ in the cytosol. (R)-2,3-Dihydroxy-3-methylbutanoate:NADP+ oxidoreductase (isomerizing), encoded by (H_canaliculatus_M_contigs383_2_1) or (H_canaliculatus_M_contigs11001_1_1) or (H_canaliculatus_M_contigs18545_1_1) or (H_canaliculatus_M_contigs19246_1_1) or (H_canaliculatus_M_contigs18545_1_1 and H_canaliculatus_M_contigs19246_1_1) or (H_canaliculatus_M_contigs48556_1_1 and H_canaliculatus_M_contigs19246_1_1 and H_canaliculatus_M_contigs76959_1_1 and H_canaliculatus_M_contigs18545_1_1 and H_canaliculatus_M_contigs11001_1_1) or (H_canaliculatus_M_contigs48556_1_1 and H_canaliculatus_M_contigs11001_1_1) or (H_canaliculatus_M_contigs76959_1_1).
- (2R)-2,3-dihydroxy-3-methylbutanoate -> 3-methyl-2-oxobutanoate + H2O in the cytosol. (R)-2,3-Dihydroxy-3-methylbutanoate hydro-lyase, encoded by (H_canaliculatus_M_contigs40745_1_1) or (H_canaliculatus_M_contigs27896_1_1 and H_canaliculatus_M_contigs8788_1_1) or (H_canaliculatus_M_contigs8788_1_1) or (H_canaliculatus_M_contigs27896_1_1) or (H_canaliculatus_M_contigs33871_1_1 and H_canaliculatus_M_contigs40745_1_1 and H_canaliculatus_M_contigs33871_2_1).

Genes: H_canaliculatus_M_contigs383_2_1, H_canaliculatus_M_contigs11001_1_1, H_canaliculatus_M_contigs18545_1_1, H_canaliculatus_M_contigs19246_1_1, H_canaliculatus_M_contigs48556_1_1, H_canaliculatus_M_contigs76959_1_1, H_canaliculatus_M_contigs28264_1_1, H_canaliculatus_M_contigs2_2_1, H_canaliculatus_M_contigs70886_1_1, H_canaliculatus_M_contigs40745_1_1, H_canaliculatus_M_contigs27896_1_1, H_canaliculatus_M_contigs8788_1_1, H_canaliculatus_M_contigs33871_1_1, H_canaliculatus_M_contigs33871_2_1

Subsystem: pyruvate fermentation to isobutanol (engineered)